A KEGG organism pathway
Organism: Paracoccus ferrooxidans (Prokaryotes > Bacteria > Alphaproteobacteria > Paracoccus)
Derived from the reference map by orthology, which does not show that the pathway is active here.

## Interactions and regulation (reference wiring, genes placed by orthology)
Key: -> activation, -| inhibition, => induced expression, =| repressed expression, --- binding, -+- dissociation, ..> indirect effect, -/- lost interaction, ... state change.
the complex of E3U26_08900 [fliN] + E3U26_17375 [fliG] ..> the complex of motA + E3U26_02900 [motB]/E3U26_09115 [motB]
D-Ribose -> E3U26_11400 [rbsB] group (E3U26_11400 [rbsB], E3U26_14060 [rbsB], E3U26_15470 [rbsB], E3U26_16045 [rbsB])
Dipeptide -> E3U26_01375 [dppA]

## Genes
E3U26_17375: flagellar motor switch protein FliG [K02410]
E3U26_08900: FliM/FliN family flagellar motor switch protein [K02417]
motA (E3U26_08870): flagellar motor stator protein MotA [K02556]
E3U26_02900: peptidoglycan -binding protein [K02557]
E3U26_09115: chemotaxis protein MotB [K02557]
E3U26_11400: LacI family transcriptional regulator [K10439]
E3U26_14060: sugar ABC transporter substrate-binding protein [K10439]
E3U26_15470: ABC transporter substrate-binding protein [K10439]
E3U26_16045: sugar ABC transporter substrate-binding protein [K10439]
E3U26_01375: ABC transporter substrate-binding protein [K12368]

The pathway described above: Bacterial chemotaxis - Paracoccus ferrooxidans
KEGG pathway pfeo02030
Class: Cellular Processes > Cell motility
